Steroid biosynthesis - Salmo salar (Atlantic salmon)
KEGG pathway sasa00100
Organism: Salmo salar (Atlantic salmon) (Eukaryotes > Animals > Fishes > other Teleostei)
Genes are placed on KEGG's reference pathway by orthology. The organism may not use every step.
Class: Metabolism > Lipid metabolism

[Cholesterol biosynthesis, FPP => cholesterol (module M00101, complete in this genome)]
1. trans,trans-Farnesyl diphosphate => Presqualene diphosphate. 2 trans,trans-Farnesyl diphosphate <=> Diphosphate + Presqualene diphosphate (R00702, EC 2.5.1.21). Catalysed by farnesyl-diphosphate farnesyltransferase: fdft1 (100380689).
2. Presqualene diphosphate => Squalene. Presqualene diphosphate + NADPH + H+ <=> Diphosphate + Squalene + NADP+ (R02872, EC 2.5.1.21). Catalysed by farnesyl-diphosphate farnesyltransferase: fdft1.
3. Squalene => (S)-2,3-Epoxysqualene. Squalene + Oxygen + [Reduced NADPH---hemoprotein reductase] <=> (S)-2,3-Epoxysqualene + [Oxidized NADPH---hemoprotein reductase] + H2O (R02874, EC 1.14.14.17). Catalysed by squalene monooxygenase: 106579093, 106605546.
4. (S)-2,3-Epoxysqualene <=> Lanosterol (R03199, EC 5.4.99.7). Catalysed by lanosterol synthase: lss (106581851).
5. Lanosterol => 4,4-Dimethyl-5alpha-cholesta-8,14,24-trien-3beta-ol. Lanosterol + 3 [Reduced NADPH---hemoprotein reductase] + 3 Oxygen <=> 4,4-Dimethyl-5alpha-cholesta-8,14,24-trien-3beta-ol + Formate + 3 [Oxidized NADPH---hemoprotein reductase] + 4 H2O (R05640, EC 1.14.14.154). Catalysed by sterol 14alpha-demethylase: 106570209, 106588568.
6. 4,4-Dimethyl-5alpha-cholesta-8,14,24-trien-3beta-ol => 14-Demethyllanosterol. 14-Demethyllanosterol + NADP+ <=> 4,4-Dimethyl-5alpha-cholesta-8,14,24-trien-3beta-ol + NADPH + H+ (R05639, EC 1.3.1.70). Catalysed by Delta14-sterol reductase: tm7sf2 (106603135); Delta14-sterol reductase (lamin-B receptor): lbr (106571452), 106607865.
7. 14-Demethyllanosterol => 4alpha-Methylzymosterol-4-carboxylate. 14-Demethyllanosterol + 6 Ferrocytochrome b5 + 3 Oxygen + 6 H+ <=> 4alpha-Methylzymosterol-4-carboxylate + 6 Ferricytochrome b5 + 4 H2O (R07509, EC 1.14.18.9). Catalysed by methylsterol monooxygenase: msmo1 (106590825).
8. 4alpha-Methylzymosterol-4-carboxylate => 3-Keto-4-methylzymosterol. 4alpha-Methylzymosterol-4-carboxylate + NADP+ <=> 3-Keto-4-methylzymosterol + NADPH + H+ + CO2 (R07494, EC 1.1.1.170). Catalysed by sterol-4alpha-carboxylate 3-dehydrogenase (decarboxylating): 106604248, 106612199.
9. 3-Keto-4-methylzymosterol => 4alpha-Methylzymosterol. 3-Keto-4-methylzymosterol + NADPH + H+ <=> 4alpha-Methylzymosterol + NADP+ (R07495, EC 1.1.1.270). Catalysed by 17beta-estradiol 17-dehydrogenase / 3beta-hydroxysteroid 3-dehydrogenase: hsd17b7 (106568727).
10. 4alpha-Methylzymosterol => 4alpha-Carboxy-5alpha-cholesta-8,24-dien-3beta-ol. 4alpha-Methylzymosterol + 6 Ferrocytochrome b5 + 3 Oxygen + 6 H+ <=> 4alpha-Carboxy-5alpha-cholesta-8,24-dien-3beta-ol + 6 Ferricytochrome b5 + 4 H2O (R12403, EC 1.14.18.9). Catalysed by methylsterol monooxygenase: msmo1.
11. 4alpha-Carboxy-5alpha-cholesta-8,24-dien-3beta-ol => Zymosterone. 4alpha-Carboxy-5alpha-cholesta-8,24-dien-3beta-ol + NADP+ <=> Zymosterone + NADPH + H+ + CO2 (R12404, EC 1.1.1.170). Catalysed by sterol-4alpha-carboxylate 3-dehydrogenase (decarboxylating): 106604248, 106612199.
12. Zymosterone => Zymosterol. Zymosterone + NADPH + H+ <=> Zymosterol + NADP+ (R12405, EC 1.1.1.270). Catalysed by 17beta-estradiol 17-dehydrogenase / 3beta-hydroxysteroid 3-dehydrogenase: hsd17b7.
13. Zymosterol <=> 5alpha-Cholest-8-en-3beta-ol. Zymosterol + NADPH + H+ <=> 5alpha-Cholest-8-en-3beta-ol + NADP+ (R07498, EC 1.3.1.72). Catalysed by Delta24-sterol reductase: 106560235, dhcr24 (106584213).
14. 5alpha-Cholest-8-en-3beta-ol => Lathosterol. Lathosterol <=> 5alpha-Cholest-8-en-3beta-ol (R03353, EC 5.3.3.5). Catalysed by cholestenol Delta-isomerase: ebp (106573007), 106591920.
15. Lathosterol => 7-Dehydrocholesterol. Lathosterol + 2 Ferrocytochrome b5 + Oxygen + 2 H+ <=> 7-Dehydrocholesterol + 2 Ferricytochrome b5 + 2 H2O (R07215, EC 1.14.19.20). Catalysed by Delta7-sterol 5-desaturase: sc5d (100195087), 106576971.
16. 7-Dehydrocholesterol => Cholesterol. Cholesterol + NAD+ <=> 7-Dehydrocholesterol + NADH + H+ (R01451, EC 1.3.1.21). Catalysed by 7-dehydrocholesterol reductase: dhcr7 (106562054), 106587139. Alternatively: Cholesterol + NADP+ <=> 7-Dehydrocholesterol + NADPH + H+ (R01456, EC 1.3.1.21). Catalysed by 7-dehydrocholesterol reductase: dhcr7, 106587139.

[Cholecalciferol biosynthesis (module M00103, complete in this genome)]
1. 7-Dehydrocholesterol => Vitamin D3. 7-Dehydrocholesterol + hn <=> Vitamin D3 (R03311). Non-enzymatic.
2. Vitamin D3 => Calcidiol. Calcidiol + [Oxidized NADPH---hemoprotein reductase] + H2O <=> Vitamin D3 + [Reduced NADPH---hemoprotein reductase] + Oxygen (R03611, EC 1.14.14.24). Catalysed by vitamin D 25-hydroxylase: 106562333, 106587531.
3. Calcidiol => Calcitriol. Calcidiol + 2 Reduced adrenal ferredoxin + 2 H+ + Oxygen <=> Calcitriol + Oxidized adrenal ferredoxin + H2O (R03610, EC 1.14.15.18). Catalysed by calcidiol 1-monooxygenase (25-hydroxyvitamin D3 1alpha-hydroxylase): 106565446, 106583283.

[Further reactions]
- Obtusifoliol => 4alpha-Methyl-5alpha-ergosta-8,14,24(28)-trien-3beta-ol. Obtusifoliol + 3 [Reduced NADPH---hemoprotein reductase] + 3 Oxygen <=> 4alpha-Methyl-5alpha-ergosta-8,14,24(28)-trien-3beta-ol + Formate + 3 [Oxidized NADPH---hemoprotein reductase] + 4 H2O (R05731, EC 1.14.14.154). Catalysed by sterol 14alpha-demethylase: 106570209, 106588568.
- 4alpha-Methyl-5alpha-ergosta-8,14,24(28)-trien-3beta-ol => 4alpha-Methylfecosterol. 4alpha-Methyl-5alpha-ergosta-8,14,24(28)-trien-3beta-ol + NADPH + H+ <=> 4alpha-Methylfecosterol + NADP+ (R07483, EC 1.3.1.70). Catalysed by Delta14-sterol reductase: tm7sf2.
- 4alpha-Methylfecosterol <=> 24-Methylenelophenol (R07484, EC 5.3.3.5). Catalysed by cholestenol Delta-isomerase: ebp, 106591920.
- Delta7-Avenasterol => 5-Dehydroavenasterol. Delta7-Avenasterol + 2 Ferrocytochrome b5 + Oxygen + 2 H+ <=> 5-Dehydroavenasterol + 2 Ferricytochrome b5 + 2 H2O (R07486, EC 1.14.19.20). Catalysed by Delta7-sterol 5-desaturase: sc5d, 106576971.
- 5-Dehydroavenasterol <=> Isofucosterol (R07487, EC 1.3.1.21). Catalysed by 7-dehydrocholesterol reductase: dhcr7, 106587139.
- Isofucosterol => beta-Sitosterol. Isofucosterol + NADPH + H+ <=> beta-Sitosterol + NADP+ (R07488, EC 1.3.1.-). Catalysed by Delta24-sterol reductase: 106560235, dhcr24.
- Episterol => 5-Dehydroepisterol. Episterol + 2 Ferrocytochrome b5 + Oxygen + 2 H+ <=> 5-Dehydroepisterol + 2 Ferricytochrome b5 + 2 H2O (R07491, EC 1.14.19.20). Catalysed by Delta7-sterol 5-desaturase: sc5d, 106576971.
- 5-Dehydroepisterol <=> 24-Methylenecholesterol (R07492, EC 1.3.1.21). Catalysed by 7-dehydrocholesterol reductase: dhcr7, 106587139.
- 24-Methylenecholesterol => Campesterol. 24-Methylenecholesterol + NADPH + H+ <=> Campesterol + NADP+ (R07493, EC 1.3.1.-). Catalysed by Delta24-sterol reductase: 106560235, dhcr24.
- Episterol => 5,7,24(28)-Ergostatrienol. Episterol + 2 Ferrocytochrome b5 + Oxygen + 2 H+ <=> 5,7,24(28)-Ergostatrienol + 2 Ferricytochrome b5 + 2 H2O (R07505). Catalysed by Delta7-sterol 5-desaturase: sc5d, 106576971.
- 24-Methylenecholesterol => 24-epi-Campesterol. 24-Methylenecholesterol + NADPH + H+ <=> 24-epi-Campesterol + NADP+ (R11096, EC 1.3.1.-). Catalysed by Delta24-sterol reductase: 106560235, dhcr24.
- Lanosterol <=> 24,25-Dihydrolanosterol. Lanosterol + NADPH + H+ <=> 24,25-Dihydrolanosterol + NADP+ (R03689, EC 1.3.1.72). Catalysed by Delta24-sterol reductase: 106560235, dhcr24.
- Lanosterol => 4,4-Dimethyl-5alpha-cholesta-8,14,24-trien-3beta-ol. Lanosterol + 6 Reduced ferredoxin + 6 H+ + 3 Oxygen <=> 4,4-Dimethyl-5alpha-cholesta-8,14,24-trien-3beta-ol + Formate + 6 Oxidized ferredoxin + 4 H2O (R12323, EC 1.14.15.36). Catalysed by sterol 14alpha-demethylase: 106570209, 106588568.
- 14-Demethyllanosterol <=> 4,4-Dimethyl-5alpha-cholesta-8-en-3beta-ol. 14-Demethyllanosterol + NADPH + H+ <=> 4,4-Dimethyl-5alpha-cholesta-8-en-3beta-ol + NADP+ (R07499, EC 1.3.1.72). Catalysed by Delta24-sterol reductase: 106560235, dhcr24.
- Zymosterol <=> 5alpha-Cholesta-7,24-dien-3beta-ol (R04804, EC 5.3.3.5). Catalysed by cholestenol Delta-isomerase: ebp, 106591920.
- 7-Dehydrodesmosterol <=> 7-Dehydrocholesterol. 7-Dehydrodesmosterol + NADPH + H+ <=> 7-Dehydrocholesterol + NADP+ (R07507, EC 1.3.1.72). Catalysed by Delta24-sterol reductase: 106560235, dhcr24.
- Lathosterol <=> 5alpha-Cholesta-7,24-dien-3beta-ol. Lathosterol + NADP+ <=> 5alpha-Cholesta-7,24-dien-3beta-ol + NADPH + H+ (R05703, EC 1.3.1.72). Catalysed by Delta24-sterol reductase: 106560235, dhcr24.
- Cholesterol <=> Desmosterol. Cholesterol + NADP+ <=> Desmosterol + H+ + NADPH (R01457, EC 1.3.1.72). Catalysed by Delta24-sterol reductase: 106560235, dhcr24.
- Cholesterol <=> Cholesterol ester. Acyl-CoA + Cholesterol <=> CoA + Cholesterol ester (R01461, EC 2.3.1.26). Catalysed by sterol O-acyltransferase: soat2 (106566146), soat1 (106613907).
- Cholesterol ester => Cholesterol. Cholesterol ester + H2O <=> Cholesterol + Fatty acid (R01462, EC 3.1.1.13). Catalysed by lysosomal acid lipase/cholesteryl ester hydrolase: lich (100194830), 106578958; bile salt-stimulated lipase: cel (100136561), 106563237.
- Calcidiol => Secalciferol. Calcidiol + 2 Reduced adrenal ferredoxin + 2 H+ + Oxygen <=> Secalciferol + 2 Oxidized adrenal ferredoxin + H2O (R09516, EC 1.14.15.16). Catalysed by vitamin D3 24-hydroxylase: CP24A (106565076), cyp24a1 (106583685).
- Calcitriol => Calcitetrol. Calcitriol + 2 Reduced adrenal ferredoxin + 2 H+ + Oxygen <=> Calcitetrol + 2 Oxidized adrenal ferredoxin + H2O (R09515, EC 1.14.15.16). Catalysed by vitamin D3 24-hydroxylase: CP24A, cyp24a1.

[Modules complete in this genome]
- Cholecalciferol biosynthesis (M00103)
- Cholesterol biosynthesis, FPP => cholesterol (M00101)
